Clusters of the STRING functional association network
Organism: Cajanus cajan

SAM-binding methyltransferase MPBQ/MBSQ, and UbiA prenyltransferase superfamily: KK1_044570, KK1_029688, KK1_006658, KK1_008132, KK1_020968
Plastoquinone biosynthetic process, and Geranylgeranyl reductase family: KK1_041522, KK1_036040, KK1_023586, KK1_009923, KK1_005793
Tocopherol O-methyltransferase activity, and Tocopherol cyclase: KK1_023062, KK1_011389, KK1_021741, KK1_021743, KK1_007311
Cellular hyperosmotic response, and Polyprenol biosynthetic process: KK1_038306, KK1_001268, KK1_001266, KK1_012863, KK1_013722, KK1_005507
Terpenoid backbone biosynthesis, and Sesquiterpenoid and triterpenoid biosynthesis: KK1_044533, KK1_043159, KK1_039439, KK1_036032, KK1_035691, KK1_035369, KK1_035367, KK1_033947, KK1_031685, KK1_029829, KK1_027019, KK1_025459, KK1_025300, KK1_003641, KK1_003643, KK1_013858, KK1_022826, KK1_023678, KK1_017370, KK1_018521, KK1_018756, KK1_018843, KK1_013022, KK1_021592, KK1_005506, KK1_006039
Sesquiterpenoid and triterpenoid biosynthesis, and Polyprenyl synthetase: KK1_044533, KK1_043159, KK1_035691, KK1_035369, KK1_035367, KK1_033947, KK1_031685, KK1_029829, KK1_025459, KK1_003641, KK1_003643, KK1_023678, KK1_017370, KK1_018521, KK1_018756, KK1_013022, KK1_021592, KK1_005506, KK1_006039
Polyprenyl synthetase, and Decaprenyl diphosphate synthase-like superfamily: KK1_043159, KK1_031685, KK1_025459, KK1_023678, KK1_017370, KK1_018521, KK1_018756, KK1_013022, KK1_005506, KK1_006039
Polyprenyl synthetase, and Dimethylallyl diphosphate metabolic process: KK1_043159, KK1_017370, KK1_018521, KK1_018756, KK1_006039
Decaprenyl diphosphate synthase-like superfamily, and Polyprenyl synthetase: KK1_031685, KK1_025459, KK1_023678, KK1_013022, KK1_005506
Sesquiterpenoid and triterpenoid biosynthesis: KK1_035369, KK1_035367, KK1_033947, KK1_003641, KK1_003643
Protein farnesylation, and Post-translational protein modification: KK1_039439, KK1_036032, KK1_027019, KK1_013858, KK1_018843
Porphyrin and chlorophyll metabolism, and Magnesium chelatase activity: KK1_044239, KK1_043074, KK1_041727, KK1_039545, KK1_037895, KK1_037128, KK1_036435, KK1_032773, KK1_031713, KK1_030382, KK1_030192, KK1_030202, KK1_029304, KK1_026788, KK1_026498, KK1_026029, KK1_025388, KK1_025380, KK1_024459, KK1_000709, KK1_001345, KK1_002757, KK1_002758, KK1_003184, KK1_003552, KK1_003887, KK1_004609, KK1_015434, KK1_015603, KK1_017422, KK1_017948, KK1_018640, KK1_019138, KK1_012682, KK1_013296, KK1_013559, KK1_021668, KK1_009561, KK1_009735, KK1_005289, KK1_005291, KK1_006157, KK1_006180, KK1_006254, KK1_006284, KK1_007412, KK1_007915, KK1_020018, KK1_020716
Porphyrin and chlorophyll metabolism, and Magnesium chelatase activity: KK1_044239, KK1_041727, KK1_039545, KK1_037895, KK1_037128, KK1_036435, KK1_032773, KK1_031713, KK1_030192, KK1_030202, KK1_029304, KK1_026788, KK1_026498, KK1_026029, KK1_025388, KK1_025380, KK1_024459, KK1_000709, KK1_001345, KK1_002757, KK1_002758, KK1_003184, KK1_003552, KK1_003887, KK1_004609, KK1_015434, KK1_015603, KK1_017422, KK1_017948, KK1_018640, KK1_019138, KK1_012682, KK1_013296, KK1_013559, KK1_021668, KK1_009561, KK1_009735, KK1_005289, KK1_005291, KK1_006180, KK1_006254, KK1_006284, KK1_007915, KK1_020018
Protoporphyrinogen IX metabolic process, and Magnesium chelatase activity: KK1_044239, KK1_041727, KK1_037895, KK1_036435, KK1_030192, KK1_030202, KK1_029304, KK1_026788, KK1_026029, KK1_025388, KK1_025380, KK1_024459, KK1_000709, KK1_002757, KK1_002758, KK1_003184, KK1_003887, KK1_004609, KK1_015434, KK1_015603, KK1_017948, KK1_019138, KK1_012682, KK1_021668, KK1_009561, KK1_009735, KK1_005289, KK1_005291, KK1_006284, KK1_020018
Protoporphyrinogen IX metabolic process, and Ferrochelatase: KK1_044239, KK1_037895, KK1_030192, KK1_030202, KK1_026788, KK1_025388, KK1_025380, KK1_024459, KK1_000709, KK1_002758, KK1_003184, KK1_003887, KK1_004609, KK1_015603, KK1_017948, KK1_019138, KK1_021668, KK1_009561, KK1_005289, KK1_020018
Protoporphyrinogen IX metabolic process: KK1_044239, KK1_025388, KK1_024459, KK1_000709, KK1_002758, KK1_003184, KK1_015603, KK1_019138, KK1_021668, KK1_005289
Glutamyl-tRNA reductase, and glutamyl-tRNA aminoacylation: KK1_044239, KK1_024459, KK1_000709, KK1_002758, KK1_005289
Porphobilinogen deaminase, and uroporphyrinogen-III synthase activity: KK1_025388, KK1_003184, KK1_015603, KK1_019138, KK1_021668
Protoporphyrinogen IX metabolic process: KK1_030192, KK1_030202, KK1_026788, KK1_003887, KK1_017948, KK1_020018
Magnesium chelatase activity, and Von Willebrand factor, type A: KK1_041727, KK1_036435, KK1_029304, KK1_002757, KK1_009735, KK1_005291, KK1_006284
Porphyrin and chlorophyll metabolism: KK1_039545, KK1_037128, KK1_032773, KK1_031713, KK1_026498, KK1_001345, KK1_017422, KK1_013296, KK1_013559, KK1_006180, KK1_006254, KK1_007915
Mixed, incl. Staygreen protein, and Protochlorophyllide reductase activity: KK1_037128, KK1_031713, KK1_001345, KK1_017422, KK1_013559
Chlorophyll(ide) b reductase activity, and Chlorophyllase: KK1_039545, KK1_032773, KK1_026498, KK1_013296, KK1_006254
Mixed, incl. Heme oxidation, and Oxidoreductase activity, acting on the CH-CH group of donors, iron-sulfur protein as acceptor: KK1_043074, KK1_030382, KK1_006157, KK1_007412, KK1_020716
ABC1 atypical kinase-like domain, and Ubiquinone metabolic process: KK1_042545, KK1_039348, KK1_035150, COQ5, KK1_034281, KK1_034250, KK1_033254, KK1_033212, KK1_031919, KK1_030203, KK1_029957, KK1_027372, KK1_026940, KK1_026434, KK1_025657, KK1_025533, KK1_025453, KK1_025341, KK1_025000, KK1_024565, KK1_000668, KK1_001667, KK1_003874, KK1_004102, KK1_014808, KK1_017547, KK1_019697, KK1_011556, KK1_023921, KK1_022298, KK1_008530, KK1_005003, KK1_005263, KK1_005606, COQ3, KK1_007394, KK1_007830, KK1_019899, KK1_021417, KK1_050323
ABC1 atypical kinase-like domain, and Ubiquinone biosynthesis: KK1_042545, KK1_039348, COQ5, KK1_034281, KK1_034250, KK1_033254, KK1_030203, KK1_029957, KK1_026940, KK1_026434, KK1_025533, KK1_025341, KK1_024565, KK1_003874, KK1_004102, KK1_017547, KK1_019697, KK1_011556, KK1_023921, KK1_008530, KK1_005606, COQ3, KK1_007394, KK1_019899, KK1_021417, KK1_050323
ABC1 atypical kinase-like domain, and Ubiquinone biosynthesis: KK1_042545, COQ5, KK1_034281, KK1_034250, KK1_033254, KK1_029957, KK1_026940, KK1_025533, KK1_003874, KK1_004102, KK1_017547, KK1_011556, KK1_023921, KK1_005606, COQ3, KK1_007394, KK1_019899, KK1_021417, KK1_050323
Ubiquinone biosynthesis, and ABC1 atypical kinase-like domain: COQ5, KK1_034250, KK1_033254, KK1_026940, KK1_025533, KK1_003874, KK1_004102, KK1_011556, KK1_005606, COQ3, KK1_007394, KK1_019899, KK1_021417, KK1_050323
Ubiquinone biosynthesis, and 2-octaprenyl-6-methoxyphenol hydroxylase activity: KK1_003874, KK1_004102, KK1_005606, COQ3, KK1_021417, KK1_050323
ABC1 atypical kinase-like domain: KK1_034250, KK1_033254, KK1_026940, KK1_011556, KK1_007394
ABC1 atypical kinase-like domain: KK1_042545, KK1_034281, KK1_029957, KK1_017547, KK1_023921
Mixed, incl. Regulation of protein targeting, and ABC1 atypical kinase-like domain: KK1_035150, KK1_025657, KK1_025000, KK1_001667, KK1_014808, KK1_022298, KK1_005263, KK1_007830
Cytochrome P450, E-class, group I: KK1_047786, KK1_047431, KK1_044052, KK1_042748, KK1_041525, KK1_041203, KK1_039666, KK1_038510, KK1_036404, KK1_036414, KK1_036203, KK1_035748, KK1_034522, KK1_033992, KK1_033993, KK1_033111, KK1_032302, KK1_031928, KK1_029630, KK1_029398, KK1_029402, KK1_029400, KK1_024357, KK1_001009, KK1_002458, KK1_014289, KK1_014363, KK1_014581, KK1_016181, KK1_019211, KK1_011580, KK1_011590, KK1_011669, KK1_011837, KK1_012984, KK1_013008, KK1_013581, KK1_023898, KK1_021735, KK1_022056, KK1_022303, KK1_022661, KK1_008650, KK1_008785, KK1_005342, KK1_005898, KK1_006013, KK1_006174, KK1_008243, KK1_021094, KK1_048538, KK1_050299, KK1_050493
Cytochrome P450, E-class, group I: KK1_047786, KK1_047431, KK1_044052, KK1_042748, KK1_041525, KK1_041203, KK1_038510, KK1_036404, KK1_036203, KK1_034522, KK1_033992, KK1_033993, KK1_033111, KK1_032302, KK1_031928, KK1_029630, KK1_029398, KK1_029402, KK1_001009, KK1_002458, KK1_014289, KK1_014581, KK1_016181, KK1_011669, KK1_011837, KK1_012984, KK1_013581, KK1_023898, KK1_021735, KK1_022056, KK1_022661, KK1_008650, KK1_008785, KK1_005342, KK1_005898, KK1_008243, KK1_021094, KK1_050493
Cytochrome P450, E-class, group I: KK1_047786, KK1_047431, KK1_044052, KK1_042748, KK1_041525, KK1_041203, KK1_036404, KK1_036203, KK1_034522, KK1_033993, KK1_033111, KK1_032302, KK1_031928, KK1_029630, KK1_029398, KK1_029402, KK1_001009, KK1_014289, KK1_014581, KK1_016181, KK1_011669, KK1_011837, KK1_012984, KK1_013581, KK1_022056, KK1_008785, KK1_005342, KK1_005898, KK1_021094
Saponin metabolic process, and Cytochrome P450, E-class, group I: KK1_047786, KK1_047431, KK1_044052, KK1_042748, KK1_041525, KK1_041203, KK1_036203, KK1_033111, KK1_032302, KK1_029402, KK1_001009, KK1_014581, KK1_011669, KK1_011837, KK1_012984, KK1_022056, KK1_008785, KK1_005342
Mixed, incl. Saponin metabolic process, and (+)-Abscisic acid 8-hydroxylase activity: KK1_047786, KK1_042748, KK1_041525, KK1_041203, KK1_036203, KK1_032302, KK1_029402, KK1_001009, KK1_011669, KK1_011837, KK1_012984, KK1_022056, KK1_008785
Mixed, incl. Saponin metabolic process, and Response to arsenic-containing substance: KK1_036203, KK1_032302, KK1_029402, KK1_001009, KK1_022056
Jasmonic acid metabolic process, and Cytochrome P450, conserved site: KK1_047431, KK1_044052, KK1_033111, KK1_014581, KK1_005342
Glucosinolate biosynthesis, and Saponin metabolic process: KK1_031928, KK1_029630, KK1_029398, KK1_013581, KK1_005898
